MapMan bin: misc > other Ferredoxins and Rieske domain;redox > misc;PS > lightreaction > other electron carrier (ox/red)
Species: Chlamydomonas reinhardtii
Database: MapMan bin assignment (MapMan 3, JGI v5.5)
Parent bin: misc > other Ferredoxins and Rieske domain;redox > misc;PS > lightreaction
Child terms with annotated genes: misc > other Ferredoxins and Rieske domain;redox > misc;PS > lightreaction > other electron carrier (ox/red) > ferredoxin (2)

misc > other Ferredoxins and Rieske domain;redox > misc;PS > lightreaction > other electron carrier (ox/red) > ferredoxin (2):
CHLRE_03g183850v5, CHLRE_07g334800v5
